L-phenylalanine biosynthesis in Puia dinghuensis

Class: Amino-acid biosynthesis. Proteins placed by automatic annotation (unreviewed entries).

Sub-pathway: phenylpyruvate from prephenate
Step 1 of 1: prephenate dehydratase (EC 4.2.1.51). Genes: GCM10011511_13610 (A0A8J2XQA8)
  prephenate + H(+) = 3-phenylpyruvate + CO2 + H2O [RHEA:21648]
